Thymidylate biosynthesis in Marivirga tractuosa DSM 4126

Genome GCF_000183425.1 (Bacteroidota); 3 of 7 orthologous groups present.

- NrdD, Anaerobic ribonucleoside-triphosphate reductase (COG1328; EC 1.1.98.6): FTRAC_RS13655 (WP_013454852.1, 702 aa)
- Dut, dUTP pyrophosphatase (dUTPase) (COG0756; EC 3.6.1.23): FTRAC_RS16625 (WP_013455442.1, 142 aa)
- ThyA, Thymidylate synthase (COG0207; EC 2.1.1.45): FTRAC_RS03610 (WP_013452871.1, 264 aa)
Not found in this genome: Dcd (COG0717), Dut2 (COG4508), ThyX (COG1351), Tmk (COG0125)
